A KEGG organism pathway
Organism: Myotis myotis (greater mouse-eared bat) (Eukaryotes > Animals > Mammals > Chiroptera)
Derived from the reference map by orthology, which does not show that the pathway is active here.

## Reaction sequence 1
1) Acyl-CoA + Acetyl-CoA => 3-Oxoacyl-CoA. Acyl-CoA + Acetyl-CoA <=> CoA + 3-Oxoacyl-CoA (R00391, EC 2.3.1.16). Catalysed by acetyl-CoA acyltransferase 2: ACAA2 (118663396); acetyl-CoA acyltransferase: HADHB (118669209).
2) 3-Oxoacyl-CoA <=> (3S)-3-Hydroxyacyl-CoA. (3S)-3-Hydroxyacyl-CoA + NAD+ <=> 3-Oxoacyl-CoA + NADH + H+ (R01778, EC 1.1.1.211, 1.1.1.35). Catalysed by 3-hydroxyacyl-CoA dehydrogenase: HADH (118673159); enoyl-CoA hydratase / long-chain 3-hydroxyacyl-CoA dehydrogenase: HADHA (118669207).
3) (3S)-3-Hydroxyacyl-CoA <=> trans-2,3-Dehydroacyl-CoA. (3S)-3-Hydroxyacyl-CoA <=> trans-2,3-Dehydroacyl-CoA + H2O (R02685, EC 4.2.1.17). Catalysed by enoyl-CoA hydratase: ECHS1 (118669672); enoyl-CoA hydratase / long-chain 3-hydroxyacyl-CoA dehydrogenase: HADHA.
4) trans-2,3-Dehydroacyl-CoA => Acyl-CoA. Acyl-CoA + NADP+ <=> trans-2,3-Dehydroacyl-CoA + NADPH + H+ (R07162, EC 1.3.1.38). Catalysed by mitochondrial enoyl-[acyl-carrier protein] reductase / trans-2-enoyl-CoA reductase: MECR (118675051).
5) From the substrate of step 1: Butanoyl-CoA + Acetyl-CoA => 3-Oxohexanoyl-CoA. Acetyl-CoA + Butanoyl-CoA <=> CoA + 3-Oxohexanoyl-CoA (R01177, EC 2.3.1.16). Catalysed by acetyl-CoA acyltransferase 2: ACAA2; acetyl-CoA acyltransferase: HADHB.
6) 3-Oxohexanoyl-CoA <=> (S)-Hydroxyhexanoyl-CoA. (S)-Hydroxyhexanoyl-CoA + NAD+ <=> 3-Oxohexanoyl-CoA + NADH + H+ (R04748, EC 1.1.1.211, 1.1.1.35). Catalysed by 3-hydroxyacyl-CoA dehydrogenase: HADH; enoyl-CoA hydratase / long-chain 3-hydroxyacyl-CoA dehydrogenase: HADHA.
7) (S)-Hydroxyhexanoyl-CoA <=> trans-Hex-2-enoyl-CoA. (S)-Hydroxyhexanoyl-CoA <=> trans-Hex-2-enoyl-CoA + H2O (R04749, EC 4.2.1.17). Catalysed by enoyl-CoA hydratase: ECHS1; enoyl-CoA hydratase / long-chain 3-hydroxyacyl-CoA dehydrogenase: HADHA.
8) trans-Hex-2-enoyl-CoA => Hexanoyl-CoA. trans-Hex-2-enoyl-CoA + NADPH + H+ <=> Hexanoyl-CoA + NADP+ (R06985, EC 1.3.1.38). Catalysed by mitochondrial enoyl-[acyl-carrier protein] reductase / trans-2-enoyl-CoA reductase: MECR.
9) Hexanoyl-CoA + Acetyl-CoA => 3-Oxooctanoyl-CoA. Hexanoyl-CoA + Acetyl-CoA <=> CoA + 3-Oxooctanoyl-CoA (R04747, EC 2.3.1.16). Catalysed by acetyl-CoA acyltransferase 2: ACAA2; acetyl-CoA acyltransferase: HADHB.
10) 3-Oxooctanoyl-CoA <=> (S)-3-Hydroxyoctanoyl-CoA. (S)-3-Hydroxyoctanoyl-CoA + NAD+ <=> 3-Oxooctanoyl-CoA + NADH + H+ (R04745, EC 1.1.1.211, 1.1.1.35). Catalysed by 3-hydroxyacyl-CoA dehydrogenase: HADH; enoyl-CoA hydratase / long-chain 3-hydroxyacyl-CoA dehydrogenase: HADHA.
11) (S)-3-Hydroxyoctanoyl-CoA <=> trans-Oct-2-enoyl-CoA. (S)-3-Hydroxyoctanoyl-CoA <=> trans-Oct-2-enoyl-CoA + H2O (R04746, EC 4.2.1.17). Catalysed by enoyl-CoA hydratase: ECHS1; enoyl-CoA hydratase / long-chain 3-hydroxyacyl-CoA dehydrogenase: HADHA.
12) trans-Oct-2-enoyl-CoA => Octanoyl-CoA. Octanoyl-CoA + NADP+ <=> trans-Oct-2-enoyl-CoA + NADPH + H+ (R03776, EC 1.3.1.38). Catalysed by mitochondrial enoyl-[acyl-carrier protein] reductase / trans-2-enoyl-CoA reductase: MECR.
13) Octanoyl-CoA + Acetyl-CoA => 3-Oxodecanoyl-CoA. Octanoyl-CoA + Acetyl-CoA <=> CoA + 3-Oxodecanoyl-CoA (R03778, EC 2.3.1.16). Catalysed by acetyl-CoA acyltransferase 2: ACAA2; acetyl-CoA acyltransferase: HADHB.
14) 3-Oxodecanoyl-CoA <=> (S)-Hydroxydecanoyl-CoA. (S)-Hydroxydecanoyl-CoA + NAD+ <=> 3-Oxodecanoyl-CoA + NADH + H+ (R04743, EC 1.1.1.211, 1.1.1.35). Catalysed by 3-hydroxyacyl-CoA dehydrogenase: HADH; enoyl-CoA hydratase / long-chain 3-hydroxyacyl-CoA dehydrogenase: HADHA.
15) (S)-Hydroxydecanoyl-CoA <=> trans-Dec-2-enoyl-CoA. (S)-Hydroxydecanoyl-CoA <=> trans-Dec-2-enoyl-CoA + H2O (R04744, EC 4.2.1.17). Catalysed by enoyl-CoA hydratase: ECHS1; enoyl-CoA hydratase / long-chain 3-hydroxyacyl-CoA dehydrogenase: HADHA.
16) trans-Dec-2-enoyl-CoA => Decanoyl-CoA. Decanoyl-CoA + NADP+ <=> trans-Dec-2-enoyl-CoA + NADPH + H+ (R04753, EC 1.3.1.38). Catalysed by mitochondrial enoyl-[acyl-carrier protein] reductase / trans-2-enoyl-CoA reductase: MECR.
17) Decanoyl-CoA + Acetyl-CoA => 3-Oxododecanoyl-CoA. Decanoyl-CoA + Acetyl-CoA <=> CoA + 3-Oxododecanoyl-CoA (R04742, EC 2.3.1.16). Catalysed by acetyl-CoA acyltransferase 2: ACAA2; acetyl-CoA acyltransferase: HADHB.
18) 3-Oxododecanoyl-CoA <=> (S)-3-Hydroxydodecanoyl-CoA. (S)-3-Hydroxydodecanoyl-CoA + NAD+ <=> 3-Oxododecanoyl-CoA + NADH + H+ (R04741, EC 1.1.1.211, 1.1.1.35). Catalysed by 3-hydroxyacyl-CoA dehydrogenase: HADH; enoyl-CoA hydratase / long-chain 3-hydroxyacyl-CoA dehydrogenase: HADHA.
19) (S)-3-Hydroxydodecanoyl-CoA <=> 2-trans-Dodecenoyl-CoA. (S)-3-Hydroxydodecanoyl-CoA <=> 2-trans-Dodecenoyl-CoA + H2O (R04170, EC 4.2.1.17). Catalysed by enoyl-CoA hydratase: ECHS1; enoyl-CoA hydratase / long-chain 3-hydroxyacyl-CoA dehydrogenase: HADHA.
20) 2-trans-Dodecenoyl-CoA => Lauroyl-CoA. Lauroyl-CoA + NADP+ <=> 2-trans-Dodecenoyl-CoA + NADPH + H+ (R03856, EC 1.3.1.38). Catalysed by mitochondrial enoyl-[acyl-carrier protein] reductase / trans-2-enoyl-CoA reductase: MECR.
21) Lauroyl-CoA + Acetyl-CoA => 3-Oxotetradecanoyl-CoA. Lauroyl-CoA + Acetyl-CoA <=> CoA + 3-Oxotetradecanoyl-CoA (R03858, EC 2.3.1.16). Catalysed by acetyl-CoA acyltransferase 2: ACAA2; acetyl-CoA acyltransferase: HADHB.
22) 3-Oxotetradecanoyl-CoA <=> (S)-3-Hydroxytetradecanoyl-CoA. (S)-3-Hydroxytetradecanoyl-CoA + NAD+ <=> 3-Oxotetradecanoyl-CoA + NADH (R04739, EC 1.1.1.211, 1.1.1.35). Catalysed by 3-hydroxyacyl-CoA dehydrogenase: HADH; enoyl-CoA hydratase / long-chain 3-hydroxyacyl-CoA dehydrogenase: HADHA.
23) (S)-3-Hydroxytetradecanoyl-CoA <=> trans-Tetradec-2-enoyl-CoA. (S)-3-Hydroxytetradecanoyl-CoA <=> trans-Tetradec-2-enoyl-CoA + H2O (R04740, EC 4.2.1.17). Catalysed by enoyl-CoA hydratase: ECHS1; enoyl-CoA hydratase / long-chain 3-hydroxyacyl-CoA dehydrogenase: HADHA.
24) trans-Tetradec-2-enoyl-CoA => Tetradecanoyl-CoA. Tetradecanoyl-CoA + NADP+ <=> trans-Tetradec-2-enoyl-CoA + NADPH + H+ (R03989, EC 1.3.1.38). Catalysed by mitochondrial enoyl-[acyl-carrier protein] reductase / trans-2-enoyl-CoA reductase: MECR.
25) Tetradecanoyl-CoA + Acetyl-CoA => 3-Oxopalmitoyl-CoA. Tetradecanoyl-CoA + Acetyl-CoA <=> CoA + 3-Oxopalmitoyl-CoA (R03991, EC 2.3.1.16). Catalysed by acetyl-CoA acyltransferase 2: ACAA2; acetyl-CoA acyltransferase: HADHB.
26) 3-Oxopalmitoyl-CoA <=> (S)-3-Hydroxyhexadecanoyl-CoA. (S)-3-Hydroxyhexadecanoyl-CoA + NAD+ <=> 3-Oxopalmitoyl-CoA + NADH + H+ (R04737, EC 1.1.1.211, 1.1.1.35). Catalysed by 3-hydroxyacyl-CoA dehydrogenase: HADH; enoyl-CoA hydratase / long-chain 3-hydroxyacyl-CoA dehydrogenase: HADHA.
27) (S)-3-Hydroxyhexadecanoyl-CoA <=> trans-Hexadec-2-enoyl-CoA. (S)-3-Hydroxyhexadecanoyl-CoA <=> trans-Hexadec-2-enoyl-CoA + H2O (R04738, EC 4.2.1.17). Catalysed by enoyl-CoA hydratase: ECHS1; enoyl-CoA hydratase / long-chain 3-hydroxyacyl-CoA dehydrogenase: HADHA.
28) trans-Hexadec-2-enoyl-CoA => Palmitoyl-CoA. Palmitoyl-CoA + NADP+ <=> trans-Hexadec-2-enoyl-CoA + NADPH + H+ (R01278, EC 1.3.1.38). Catalysed by mitochondrial enoyl-[acyl-carrier protein] reductase / trans-2-enoyl-CoA reductase: MECR.

## Further reactions
* Palmitoyl-CoA => Hexadecanoic acid. Palmitoyl-CoA + H2O <=> CoA + Hexadecanoic acid (R01274, EC 3.1.2.2, 3.1.2.22). Catalysed by acyl-coenzyme A thioesterase 1/2/4: 118657803, ACOT4 (118657821); palmitoyl-protein thioesterase: PPT1 (118676629), PPT2 (118679541); acyl-coenzyme A thioesterase 7: ACOT7 (118675910).
* Malonyl-CoA + Very-long-chain acyl-CoA => Very-long-chain 3-oxoacyl-CoA. Very-long-chain acyl-CoA + Malonyl-CoA <=> Very-long-chain 3-oxoacyl-CoA + CO2 + CoA (R10825, EC 2.3.1.199). Catalysed by elongation of very long chain fatty acids protein 6: ELOVL6 (118672957); elongation of very long chain fatty acids protein 2: ELOVL2 (118677101); elongation of very long chain fatty acids protein 5: ELOVL5 (118659887); elongation of very long chain fatty acids protein 1: ELOVL1 (118676450); elongation of very long chain fatty acids protein 3: ELOVL3 (118669810); elongation of very long chain fatty acids protein 4: ELOVL4 (118659975); elongation of very long chain fatty acids protein 7: ELOVL7 (118655825).
* Very-long-chain 3-oxoacyl-CoA => Very-long-chain (3R)-3-hydroxyacyl-CoA. Very-long-chain (3R)-3-hydroxyacyl-CoA + NADP+ <=> Very-long-chain 3-oxoacyl-CoA + NADPH + H+ (R10826, EC 1.1.1.330). Catalysed by 17beta-estradiol 17-dehydrogenase / very-long-chain 3-oxoacyl-CoA reductase: HSD17B12 (118665112), 118674807.
* Very-long-chain (3R)-3-hydroxyacyl-CoA => Very-long-chain trans-2,3-dehydroacyl-CoA. Very-long-chain (3R)-3-hydroxyacyl-CoA <=> Very-long-chain trans-2,3-dehydroacyl-CoA + H2O (R10827, EC 4.2.1.134). Catalysed by very-long-chain (3R)-3-hydroxyacyl-CoA dehydratase: HACD3 (118653989), HACD4 (118667582), HACD1 (118674274), HACD2 (118675394).
* Very-long-chain trans-2,3-dehydroacyl-CoA => Long-chain acyl-CoA. Very-long-chain acyl-CoA + NADP+ <=> Very-long-chain trans-2,3-dehydroacyl-CoA + NADPH + H+ (R10828, EC 1.3.1.93). Catalysed by very-long-chain enoyl-CoA reductase: TECR (118652703).
* Long-chain acyl-CoA => Long-chain fatty acid. Long-chain acyl-CoA + H2O <=> Long-chain fatty acid + CoA (R09450, EC 3.1.2.2). Catalysed by acyl-coenzyme A thioesterase 1/2/4: 118657803, ACOT4; acyl-coenzyme A thioesterase THEM4: THEM4 (118673388); acyl-coenzyme A thioesterase 7: ACOT7; acyl-coenzyme A thioesterase THEM5: THEM5 (118673637); acyl-coenzyme A thioesterase MBLAC2: MBLAC2 (118656943).

Name of this pathway: Fatty acid elongation - Myotis myotis (greater mouse-eared bat)
KEGG pathway mmyo00062
Class: Metabolism > Lipid metabolism

## Modules complete in this genome
* Fatty acid elongation in endoplasmic reticulum (M00415)
* Fatty acid elongation in mitochondria (M00085)
